Path2Models BMID000000141923: Amino sugar and nucleotide sugar metabolism
Organism: Wolbachia sp. subsp. Drosophila simulans (strain wRi)
13 reactions and 16 genes.
The model assigns no subsystems; reactions are grouped by the KEGG pathway of their KEGG reaction, so a group may be only a fragment of its pathway. Arrows are two-way because the pipeline did not curate directions.

reaction | equation | compartment | EC | gene rule | PMID
Phosphoenolpyruvate:UDP-N-acetyl-D-glucosamine 1-carboxyvinyl-transferase | UDP-N-acetyl-alpha-D-glucosamine(2-) + phosphoenolpyruvate ⇌ UDP-N-acetyl-3-O-(1-carboxylatovinyl)-alpha-D-glucosamine + phosphate | intracellular | 2.5.1.7 | WRi_011710 or MetaCyc_GHAN_1105_MONOMER | -
UDP-N-acetylmuramate:NADP+ oxidoreductase | H(+) + NADH(2-) + UDP-N-acetyl-3-O-(1-carboxylatovinyl)-alpha-D-glucosamine ⇌ UDP-N-acetyl-alpha-D-muramate + NAD(+) | intracellular | 1.1.1.158 | WRi_003550 | -
UDP-glucose:NAD+ 6-oxidoreductase | H2O + UDP-D-glucose(2-) + 2 NAD(+) ⇌ 3 H(+) + 2 NADH(2-) + UDP-alpha-D-glucuronate(3-) | intracellular | 1.1.1.22 | WRi_005820 or WRi_010480 or MetaCyc_GHAN_544_MONOMER or MetaCyc_GHAN_986_MONOMER | -
UDP-N-acetylmuramate:NADP+ oxidoreductase | H(+) + UDP-N-acetyl-3-O-(1-carboxylatovinyl)-alpha-D-glucosamine + NADPH ⇌ NADP(+) + UDP-N-acetyl-alpha-D-muramate | intracellular | 1.1.1.158 | WRi_003550 or MetaCyc_GHAN_330_MONOMER | -
UDP-glucose:alpha-D-galactose-1-phosphate uridylyltransferase | alpha-D-galactose 1-phosphate(2-) + UDP-D-glucose(2-) ⇌ alpha-D-glucose 1-phosphate(2-) + UDP-alpha-D-galactose | intracellular | 2.7.7.12 | - | -
UDP-glucose 4-epimerase | UDP-D-glucose(2-) ⇌ UDP-alpha-D-galactose | intracellular | 5.1.3.2 | MetaCyc_GHAN_978_MONOMER | -
L-glutamine:D-fructose-6-phosphate isomerase (deaminating) | L-glutamine zwitterion + beta-D-fructofuranose 6-phosphate(2-) ⇌ 2-ammonio-2-deoxy-D-glucopyranose 6-phosphate(1-) + L-glutamate | intracellular | 2.6.1.16 | WRi_003490 or MetaCyc_GHAN_325_MONOMER | -
D-glucosamine-6-phosphate aminohydrolase (ketol isomerizing) | H2O + 2-ammonio-2-deoxy-D-glucopyranose 6-phosphate(1-) ⇌ NH4(+) + beta-D-fructofuranose 6-phosphate(2-) | intracellular | 3.5.99.6 | WRi_003490 | -
D-Glucosamine 1-phosphate 1,6-phosphomutase | alpha-D-glucosamine 1-phosphate(1-) ⇌ 2-ammonio-2-deoxy-D-glucopyranose 6-phosphate(1-) | intracellular | 5.4.2.10, 5.4.2.2 | - | -
UTP:N-acetyl-alpha-D-glucosamine-1-phosphate uridylyltransferase | H(+) + diphosphate(3-) + UDP-N-acetyl-alpha-D-glucosamine(2-) ⇌ H(+) + UTP (3-) + N-acetyl-alpha-D-glucosamine 1-phosphate(2-) | intracellular | 2.7.7.23 | WRi_001190 or MetaCyc_GHAN_535_MONOMER or MetaCyc_GHAN_977_MONOMER | -
Acetyl-CoA:D-glucosamine-1-phosphate N-acetyltransferase | H(+) + CoA + N-acetyl-alpha-D-glucosamine 1-phosphate(2-) ⇌ acetyl-CoA(4-) + alpha-D-glucosamine 1-phosphate(1-) | intracellular | 2.3.1.157 | WRi_001190 or MetaCyc_GHAN_109_MONOMER | -
GDP:D-mannose-1-phosphate guanylyltransferase | H(+) + GDP-alpha-D-mannose + phosphate ⇌ H(+) + GDP(2-) + alpha-D-mannose 1-phosphate(2-) | intracellular | 2.7.7.22 | MetaCyc_GHAN_1135_MONOMER | -
GTP:alpha-D-mannose-1-phosphate guanylyltransferase | H(+) + GTP + alpha-D-mannose 1-phosphate(2-) ⇌ diphosphate(3-) + GDP-alpha-D-mannose | intracellular | 2.7.7.13 | MetaCyc_GHAN_1135_MONOMER | -

Genes: WRi_005820, WRi_010480, MetaCyc_GHAN_544_MONOMER, MetaCyc_GHAN_986_MONOMER, WRi_003490, MetaCyc_GHAN_325_MONOMER, WRi_001190, MetaCyc_GHAN_535_MONOMER, MetaCyc_GHAN_977_MONOMER, MetaCyc_GHAN_109_MONOMER, WRi_011710, MetaCyc_GHAN_1105_MONOMER, WRi_003550, MetaCyc_GHAN_330_MONOMER, MetaCyc_GHAN_978_MONOMER, MetaCyc_GHAN_1135_MONOMER